# Furfural degradation - Devosia ginsengisoli
KEGG pathway dea00365
Organism: Devosia ginsengisoli (Prokaryotes > Bacteria > Alphaproteobacteria > Devosia)
Derived from the reference map by orthology, which does not show that the pathway is active here.
Class: Metabolism > Xenobiotics biodegradation and metabolism

## Reactions
- Furfural => 2-Furoate. Furfural + H2O + Oxygen <=> 2-Furoate + Hydrogen peroxide (R10212). Catalysed by 5-(hydroxymethyl)furfural/furfural oxidase: FPZ08_18070.
- 5-Hydroxymethyl-2-furaldehyde => 2,5-Furandicarboxylate. 5-Hydroxymethyl-2-furaldehyde + 3 Oxygen + 2 H2O <=> 2,5-Furandicarboxylate + 3 Hydrogen peroxide (R10858, EC 1.1.3.47). Catalysed by 5-(hydroxymethyl)furfural/furfural oxidase: FPZ08_18070.
